Biotin biosynthesis in Idiomarina aquatica

Class: Cofactor biosynthesis. Proteins placed by automatic annotation (unreviewed entries).

Sub-pathway: 7,8-diaminononanoate from 8-amino-7-oxononanoate (SAM route)
Step 1 of 1: adenosylmethionine--8-amino-7-oxononanoate transaminase (EC 2.6.1.62). Genes: bioA (DEU29_101289, A0A4R6PPT5)
  (8S)-8-amino-7-oxononanoate + S-adenosyl-L-methionine = S-adenosyl-4-methylsulfanyl-2-oxobutanoate + (7R,8S)-7,8-diammoniononanoate [RHEA:16861]

Sub-pathway: biotin from 7,8-diaminononanoate
Step 1 of 2: dethiobiotin synthase (EC 6.3.3.3). Genes: bioD (DEU29_101285, A0A4R6PPU3)
  (7R,8S)-7,8-diammoniononanoate + CO2 + ATP = (4R,5S)-dethiobiotin + ADP + phosphate + 3 H(+) [RHEA:15805]
Step 2 of 2: biotin synthase (EC 2.8.1.6). Genes: bioB (DEU29_101288, A0A4R6PQF7)
  (4R,5S)-dethiobiotin + (sulfur carrier)-SH + 2 reduced [2Fe-2S]-[ferredoxin] + 2 S-adenosyl-L-methionine = (sulfur carrier)-H + biotin + 2 5'-deoxyadenosine + 2 L-methionine + 2 oxidized [2Fe-2S]-[ferredoxin] [RHEA:22060]

Not placed at a step:
Member: pimeloyl-[acyl-carrier protein] methyl ester esterase (EC 3.1.1.85). Genes: bioH (DEU29_11817, A0A4R6NZZ4)
  6-carboxyhexanoyl-[ACP] methyl ester + H2O = 6-carboxyhexanoyl-[ACP] + methanol + H(+) [RHEA:42700]
